Peptidyl-diphthamide biosynthesis in Plasmodium yoelii 17X

Class: Protein modification. Proteins placed by automatic annotation (unreviewed entries).

Member: 2-(3-amino-3-carboxypropyl)histidine synthase (EC 2.5.1.108). Genes: YYC_02987 (V7PKM7)
  L-histidyl-[translation elongation factor 2] + S-adenosyl-L-methionine = 2-[(3S)-amino-3-carboxypropyl]-L-histidyl-[translation elongation factor 2] + S-methyl-5'-thioadenosine + H(+) [RHEA:36783]
Member: diphthine methyl ester synthase (EC 2.1.1.314). Genes: YYC_04219 (V7PHB1)
  2-[(3S)-amino-3-carboxypropyl]-L-histidyl-[translation elongation factor 2] + 4 S-adenosyl-L-methionine = diphthine methyl ester-[translation elongation factor 2] + 4 S-adenosyl-L-homocysteine + 3 H(+) [RHEA:42652]
Other members. Genes: YYC_03129 (V7PJV8)
